Organism: Thellungiella parvula
Source: TparvulaCyc enzyme list, placed on PMN pathways by enzyme name (computationally predicted pathway/genome database)

Reaction steps:
1. feruloyl-CoA + 16-hydroxypalmitate => coenzyme A + 16-feruloyloxypalmitate (EC 2.3.1.188)
   enzyme: omega-hydroxypalmitate O-feruloyl transferase, encoded by TP7G00870, TP7G06070, TP5G13300, TP1G02390, TP5G20230, TP7G29730, TP2G26650

Genes (7): TP7G00870, TP7G06070, TP5G13300, TP1G02390, TP5G20230, TP7G29730, TP2G26650

Pathway name: esterified suberin biosynthesis

Identifier: PWY-7120
Pathway class: Metabolic Clusters; Plant Cell Structures
Linked pathways: 16-hydroxypalmitate -> suberin monomers biosynthesis
Evidence in the reference record: experimental
References: PMID 19759341, 19846769, 17259262

Summary (from the reference record of this pathway):
Suberin is a polymeric plant cell wall constituent mainly found in the epidermal tissues of underground plant parts. Suberin consists of two domains, a polyaromatic and a polyaliphatic domain. The polyaromatics are predominately located within the primary cell wall, and the polyaliphatics are located between the primary cell wall and the plasmalemma. The two domains are supposed to be cross-linked. Esterification of the different aliphatic monomers to the aromatic components and glycerol may be an important means of achieving the cross-linking that is required to form a protective hydrophobic polymeric matrix [PMID 19846769].
